# Penicillin and cephalosporin biosynthesis - Alicyclobacillus cycloheptanicus
KEGG pathway acyc00311
Organism: Alicyclobacillus cycloheptanicus (Prokaryotes > Bacteria > Bacilli > Alicyclobacillus)
The steps and any description are KEGG's general ones. This genome's genes are matched to them by orthology.
Class: Metabolism > Biosynthesis of other secondary metabolites

Penicillins (Penams) and cephalosporins (cephems) are beta-lactam antibiotics containing 6-aminopenicillanate (6-APA) and 7-aminocephalosporanate (7-ACA) nuclei, respectively. 6-APA and 7-ACA are key intermediates for a variety of semisynthetic penicillin and cephalosporin derivatives. Penicillins are produced only by fungi, while cephalosporins (including cephamycins) are produced by fungi and bacteria. Both antibiotics are synthesized from L-2-aminoadipate, L-cysteine and L-valine through a common pathway. It starts with the condensation of these three amino acids by the non-ribosomal peptide synthetase to form the tripeptide delta-(L-2-aminoadipyl)-L-cysteinyl-D-valine (ACV). The linear ACV tripeptide is then converted to bicyclic isopenicillin N by isopenicillin N synthase, in which the beta-lactam ring is formed. Isopenicillin N is the branch point of penicillin and cephalosporin pathways.

Reactions:
- Penicillin => 6-Aminopenicillanate. Penicillin + H2O <=> Carboxylate + 6-Aminopenicillanate (R02170, EC 3.5.1.11). Catalysed by penicillin G amidase: JI721_03785.

Other genes on the map:
- JI721_16825: hypothetical protein [K19200]
